Carbohydrate-active enzymes of one genome, by CAZy family (JGI protein ids).
Glycoside Hydrolases (GH) in 186 proteins; GlycosylTransferases (GT) in 57 proteins; Polysaccharide Lyases (PL) in 13 proteins; Carbohydrate Esterases (CE) in 31 proteins; Auxiliary Activitys (AA) in 83 proteins; Carbohydrate-Binding Modules (CBM) in 43 proteins

GH1
  194744
GH2
  188899
  202715
GH3
  67675
  213076
  199975
  177002
  219902
  138785
  195052
  217305
GH5
  229390
  205540
  190490
  188761
  196962
  72051
  189449
  194782
  205212
  200333
  184098
  205367
  188502
  198709
  63154
GH7+CBM1
  194521
GH9
  150171
GH10
  191440
GH11
  196181
GH11+CBM1
  79647
GH12
  227728
  194280
GH13
  211295
  122287
  134077
  184188
GH13+GH133
  206172
GH13+GT5
  199342
GH15
  181791
GH15+CBM20
  192455
GH16
  209312
  194297
  79330
  114788
  195916
  194618
  214993
  188626
  193780
  211022
  213201
  189861
  139213
  187009
  193239
  189830
  227064
  212066
  114113
  211183
  79454
  204568
  180963
  178839
GH17
  215729
  190276
  65886
  191083
  191760
  192751
GH18
  192626
  227531
  178861
  136775
  176198
  208788
  227191
  203883
  208965
  211936
GH18+CBM5
  215236
  188164
  201136
GH20
  188060
  193587
  152421
  186352
GH23
  204083
GH24
  59492
GH25
  208006
  120070
  120008
  194129
GH27
  194078
  70106
  228269
GH27+CBM35
  144304
GH28
  121792
  194942
  194940
  118209
  229720
  194941
GH29
  209111
GH30
  192849
  188016
  74074
GH31
  183497
  222103
  75421
  64273
  183688
  190944
GH35
  152299
GH37
  206816
  134738
GH38
  121861
GH43
  119499
  224152
  208425
GH43+CBM91
  211524
GH44+GT22
  64785
GH45
  117711
  118805
GH47
  222683
  184525
  194179
  181939
  206040
  194180
  176302
GH51
  194576
GH53
  225045
GH55
  183321
GH63
  217075
GH71
  206909
  185654
  210268
GH72+CBM43
  189849
GH74+CBM1
  214617
GH78
  204168
  65577
  68812
  210102
GH79
  210255
  195117
  201919
  177042
  227554
  191333
GH85
  181728
GH88
  190841
GH92
  123461
  123443
  203798
  230096
  191588
GH95
  153780
GH105
  146117
  184682
GH115
  121649
  121650
GH125
  227791
GH128
  191933
  189310
GH152
  194914
  226703
  194957
GH154
  145015
GH162
  203426
GH195
  114730
GHnc
  184462
  212695
  206494
  212258
  208718
GT1
  148978
  115698
  182570
GT2
  230160
  191834
  221343
  60607
  229633
  187535
  213484
  203819
  70879
  212165
  133530
GT3
  212415
GT4
  208693
  190782
  202169
  65105
GT8
  115347
  182070
GT15
  183205
  211452
  190478
GT17
  192752
GT20
  121550
  120329
  66173
GT21
  61534
GT22
  184199
  213830
GT24
  179844
GT31
  182294
GT32
  142533
GT33
  197784
GT35
  209178
GT39
  205019
  205915
  67868
GT48
  199445
  226824
GT49
  204862
GT50
  199256
GT57
  202561
  206973
GT58
  200258
GT59
  198194
GT66
  193103
GT69
  209460
GT90
  77669
  210684
  226352
GTnc
  114710
  215673
  211439
PL1
  176511
  139877
PL3
  195581
PL4
  72717
PL8
  214326
PL14
  149045
  136144
  203648
  210080
PL26
  74449
PL35
  189907
PL38
  226405
PL42
  137466
CE1+CBM1
  196213
CE4
  195080
  135047
  114473
  219773
  212813
  194656
  193192
  180621
  228408
CE5
  183005
  190200
  190202
  194321
  176382
CE5+CBM1
  136707
CE8
  151878
  179502
CE9
  185538
CE12
  62194
  132820
CE16
  75132
CEnc
  196115
  179406
  120609
  139121
  144260
  119614
  179405
AA1
  120944
  184993
  146228
  209229
  186398
  117494
  225781
  206911
  194714
  184981
  117501
  139148
  135711
AA2
  221245
  188334
  229666
AA3
  205343
  120938
  208525
  183673
  121909
  217653
  67857
  121682
  121236
  205329
  230189
  185801
  191444
  183868
  78119
  120654
  191450
  191146
  176954
  191441
  70764
  120653
  203659
  190928
  121683
  209169
  195553
  222047
  217506
  177008
  183646
  191438
  200525
  67650
  188295
  211194
AA5
  227686
  196108
  185747
  193903
  181085
  193900
  179427
  195282
  198869
AA6
  205429
  205090
  72455
  194638
AA7
  195919
AA8+AA3
  188178
AA9
  136180
  204104
  196143
  198453
  194696
  122757
  188473
  137828
  181656
AA9+CBM1
  226235
  192993
AA12
  224678
AA14
  116869
  190931
AA16
  181426
CBM1
  184942
  194858
CBM1+CE15
  209748
CBM1+CE16
  192194
CBM1+GH10
  133541
CBM1+GH5
  192609
  191420
  189329
  194478
CBM1+GH6
  190390
CBM12
  136031
CBM13
  181849
  195570
  193505
  72973
  191032
  115967
  191092
CBM13+CBM13
  194010
CBM18+GH16
  194108
CBM21
  175584
  176882
CBM48+GH13
  211997
CBM50
  178182
  135732
  135729
  175659
CBM50+CBM50
  196156
CBMnc
  186685

Together, these records describe Agaricus bisporus var bisporus H97 v2 (Agabi_varbisH97_2).